Peptidoglycan biosynthesis in Cecembia calidifontis

Class: Cell wall biogenesis. Proteins placed by automatic annotation (unreviewed entries).

Member: D-alanine--D-alanine ligase (EC 6.3.2.4). Genes: ddl (BC751_0467, A0A4Q7P4Y1)
  2 D-alanine + ATP = D-alanyl-D-alanine + ADP + phosphate + H(+) [RHEA:11224]
Member: UDP-N-acetylmuramate dehydrogenase (EC 1.3.1.98). Genes: murB (BC751_2782, A0A4Q7PAD6)
  UDP-N-acetyl-alpha-D-muramate + NADP(+) = UDP-N-acetyl-3-O-(1-carboxyvinyl)-alpha-D-glucosamine + NADPH + H(+) [RHEA:12248]
Member: UDP-N-acetylmuramoyl-L-alanine--D-glutamate ligase (EC 6.3.2.9). Genes: murD (BC751_0189, A0A4Q7P7L7)
  UDP-N-acetyl-alpha-D-muramoyl-L-alanine + D-glutamate + ATP = UDP-N-acetyl-alpha-D-muramoyl-L-alanyl-D-glutamate + ADP + phosphate + H(+) [RHEA:16429]
Member: UDP-N-acetylglucosamine 1-carboxyvinyltransferase (EC 2.5.1.7). Genes: murA (BC751_0291, A0A4Q7P7W1)
  phosphoenolpyruvate + UDP-N-acetyl-alpha-D-glucosamine = UDP-N-acetyl-3-O-(1-carboxyvinyl)-alpha-D-glucosamine + phosphate [RHEA:18681]
Member: UDP-N-acetylmuramate--L-alanine ligase (EC 6.3.2.8). Genes: murC (BC751_0186, A0A4V2F609)
  UDP-N-acetyl-alpha-D-muramate + L-alanine + ATP = UDP-N-acetyl-alpha-D-muramoyl-L-alanine + ADP + phosphate + H(+) [RHEA:23372]
Member: UDP-N-acetylmuramoyl-L-alanyl-D-glutamate--2,6-diaminopimelate ligase (EC 6.3.2.13). Genes: murE (BC751_0191, A0A4Q7P495)
  UDP-N-acetyl-alpha-D-muramoyl-L-alanyl-D-glutamate + meso-2,6-diaminopimelate + ATP = UDP-N-acetyl-alpha-D-muramoyl-L-alanyl-gamma-D-glutamyl-meso-2,6-diaminopimelate + ADP + phosphate + H(+) [RHEA:23676]
Member: peptidoglycan glycosyltransferase (EC 2.4.99.28). Genes: mtgA (BC751_1143, A0A4V2F6A2)
  [GlcNAc-(1->4)-Mur2Ac(oyl-L-Ala-gamma-D-Glu-L-Lys-D-Ala-D-Ala)](n)-di-trans,octa-cis-undecaprenyl diphosphate + beta-D-GlcNAc-(1->4)-Mur2Ac(oyl-L-Ala-gamma-D-Glu-L-Lys-D-Ala-D-Ala)-di-trans,octa-cis-undecaprenyl diphosphate = [GlcNAc-(1->4)-Mur2Ac(oyl-L-Ala-gamma-D-Glu-L-Lys-D-Ala-D-Ala)](n+1)-di-trans,octa-cis-undecaprenyl diphosphate + di-trans,octa-cis-undecaprenyl diphosphate + H(+) [RHEA:23708]
Member: UDP-N-acetylmuramoyl-tripeptide--D-alanyl-D-alanine ligase (EC 6.3.2.10). Genes: murF (BC751_0435, A0A4Q7P4T8)
  D-alanyl-D-alanine + UDP-N-acetyl-alpha-D-muramoyl-L-alanyl-gamma-D-glutamyl-meso-2,6-diaminopimelate + ATP = UDP-N-acetyl-alpha-D-muramoyl-L-alanyl-gamma-D-glutamyl-meso-2,6-diaminopimeloyl-D-alanyl-D-alanine + ADP + phosphate + H(+) [RHEA:28374]
Member: phospho-N-acetylmuramoyl-pentapeptide-transferase (EC 2.7.8.13). Genes: mraY (BC751_0190, A0A4Q7P415)
  UDP-N-acetyl-alpha-D-muramoyl-L-alanyl-gamma-D-glutamyl-meso-2,6-diaminopimeloyl-D-alanyl-D-alanine + di-trans,octa-cis-undecaprenyl phosphate = di-trans,octa-cis-undecaprenyl diphospho-N-acetyl-alpha-D-muramoyl-L-alanyl-D-glutamyl-meso-2,6-diaminopimeloyl-D-alanyl-D-alanine + UMP [RHEA:28386]
Member: undecaprenyldiphospho-muramoylpentapeptide beta-N-acetylglucosaminyltransferase (EC 2.4.1.227). Genes: murG (BC751_0187, A0A4Q7P5D6)
  di-trans,octa-cis-undecaprenyl diphospho-N-acetyl-alpha-D-muramoyl-L-alanyl-D-glutamyl-meso-2,6-diaminopimeloyl-D-alanyl-D-alanine + UDP-N-acetyl-alpha-D-glucosamine = di-trans,octa-cis-undecaprenyl diphospho-[N-acetyl-alpha-D-glucosaminyl-(1->4)]-N-acetyl-alpha-D-muramoyl-L-alanyl-D-glutamyl-meso-2,6-diaminopimeloyl-D-alanyl-D-alanine + UDP + H(+) [RHEA:31227]
Other members. Genes: BC751_1696 (A0A4Q7P7L3)
